Organism: Nitrococcus mobilis Nb-231. Proteins placed by automatic annotation (unreviewed entries).

Sub-pathway: L-seryl-tRNA(Sec) from L-serine and tRNA(Sec)
Step 1 of 1: serine--tRNA ligase (EC 6.1.1.11). Genes: serS (NB231_00120, A4BTI7)
  tRNA(Ser) + L-serine + ATP = L-seryl-tRNA(Ser) + AMP + diphosphate + H(+) [RHEA:12292]
  tRNA(Sec) + L-serine + ATP = L-seryl-tRNA(Sec) + AMP + diphosphate + H(+) [RHEA:42580]

Pathway: selenocysteinyl-tRNA(Sec) biosynthesis (aminoacyl-trna biosynthesis) in Nitrococcus mobilis Nb-231.
